Thiamine biosynthesis in Lacipirellula parvula PX69

Genome GCF_009177095.1 (Planctomycetota); 6 of 11 orthologous groups present.

- ThiC, 4-amino-2-methyl-5-hydroxymethylpyrimidine (HMP) synthase ThiC (COG0422; EC 4.1.99.17): PLANPX_RS16325 (WP_152099760.1, 448 aa)
  5-amino-1-(5-phospho-beta-D-ribosyl)imidazole + S-adenosyl-L-methionine = 4-amino-2-methyl-5-(phosphooxymethyl)pyrimidine + CO + 5'-deoxyadenosine + formate + L-methionine + 3 H(+)
- ThiS, Sulfur carrier protein ThiS (COG2104): PLANPX_RS21795 (WP_152100768.1, 72 aa)
- ThiE, Thiamine monophosphate synthase (COG0352; EC 2.5.1.3): PLANPX_RS21975 (WP_152100802.1, 367 aa)
  (1) 2-[(2R,5Z)-2-carboxy-4-methylthiazol-5(2H)-ylidene]ethyl phosphate + 4-amino-2-methyl-5-(diphosphooxymethyl)pyrimidine + 2 H(+) = thiamine phosphate + CO2 + diphosphate. (2) 2-(2-carboxy-4-methylthiazol-5-yl)ethyl phosphate + 4-amino-2-methyl-5-(diphosphooxymethyl)pyrimidine + 2 H(+) = thiamine phosphate + CO2 + diphosphate. (3) 4-methyl-5-(2-phosphooxyethyl)-thiazole + 4-amino-2-methyl-5-(diphosphooxymethyl)pyrimidine + H(+) = thiamine phosphate + diphosphate
- ThiG, Thiazole synthase ThiGH, ThiG subunit (COG2022; EC 2.8.1.10): PLANPX_RS21800 (WP_152100769.1, 278 aa)
  [ThiS sulfur-carrier protein]-C-terminal-Gly-aminoethanethioate + 2-iminoacetate + 1-deoxy-D-xylulose 5-phosphate = [ThiS sulfur-carrier protein]-C-terminal Gly-Gly + 2-[(2R,5Z)-2-carboxy-4-methylthiazol-5(2H)-ylidene]ethyl phosphate + 2 H2O + H(+)
- ThiH, 2-iminoacetate synthase ThiH (COG1060; EC 4.1.99.19): PLANPX_RS13515 (WP_152099241.1, 381 aa), PLANPX_RS19575 (WP_152100358.1, 378 aa)
  L-tyrosine + S-adenosyl-L-methionine + NADPH = 2-iminoacetate + 4-methylphenol + 5'-deoxyadenosine + L-methionine + NADP(+)
- ThiL, Thiamine monophosphate kinase (COG0611; EC 2.7.4.16): PLANPX_RS09825 (WP_152098561.1, 308 aa)
  thiamine phosphate + ATP = thiamine diphosphate + ADP
Not found in this genome: ThiD (COG0351), ThiI (COG0301), ThiM (COG2145), ThiN (COG1564), ThiR (COG1992)
